Pentose phosphate pathway in Catenovulum agarivorans YM01
Subsystem of EMBL GEMs Catenovulum agarivorans YM01, a genome-scale metabolic model of Catenovulum agarivorans YM01. It holds 13 reactions and 16 genes.
The model file names no subsystems; reactions are grouped by the subsystem or pathway that their identifiers have in BiGG, VMH, KEGG or MetaCyc, so a group may be only a fragment of its pathway.

- D-Glucose 6-phosphate + Nicotinamide adenine dinucleotide phosphate <=> 6-phospho-D-glucono-1,5-lactone + H+ + Nicotinamide adenine dinucleotide phosphate - reduced in the cytosol. Glucose 6-phosphate dehydrogenase (EC 1.1.1.49), encoded by WP_016954941.1.
- 6-phospho-D-glucono-1,5-lactone + H2O => 6-Phospho-D-gluconate + H+ in the cytosol. 6-phosphogluconolactonase (EC 3.1.1.31), encoded by WP_016954942.1 or WP_016957172.1 or WP_082196180.1.
- 6-Phospho-D-gluconate => 2-Dehydro-3-deoxy-D-gluconate 6-phosphate + H2O in the cytosol. 6-phosphogluconate dehydratase (EC 4.2.1.12), encoded by WP_016954943.1.
- 2-Dehydro-3-deoxy-D-gluconate 6-phosphate => Glyceraldehyde 3-phosphate + Pyruvate in the cytosol. 2-dehydro-3-deoxy-phosphogluconate aldolase (EC 4.1.2.55), encoded by WP_016954945.1 or WP_016957867.1.
- Glyceraldehyde 3-phosphate + Sedoheptulose 7-phosphate <=> D-Erythrose 4-phosphate + D-Fructose 6-phosphate in the cytosol. Transaldolase (EC 2.2.1.2), encoded by WP_016955785.1.
- Sedoheptulose 1,7-bisphosphate <=> Dihydroxyacetone phosphate + D-Erythrose 4-phosphate in the cytosol. Sedoheptulose 1,7-bisphosphate D-glyceraldehyde-3-phosphate-lyase (EC 4.1.2.13), encoded by WP_016956515.1.
- D-Erythrose 4-phosphate + D-Xylulose 5-phosphate <=> D-Fructose 6-phosphate + Glyceraldehyde 3-phosphate in the cytosol. Transketolase (EC 2.2.1.1), encoded by WP_016957925.1.
- Alpha-D-Ribose 5-phosphate + D-Xylulose 5-phosphate <=> Glyceraldehyde 3-phosphate + Sedoheptulose 7-phosphate in the cytosol. Transketolase (EC 2.2.1.1), encoded by WP_016957925.1.
- ATP + Sedoheptulose 7-phosphate => ADP + H+ + Sedoheptulose 1,7-bisphosphate in the cytosol. Phosphofructokinase (s7p) (EC 2.7.1.11), encoded by WP_016954871.1.
- 6-Phospho-D-gluconate + Nicotinamide adenine dinucleotide phosphate => CO2 + Nicotinamide adenine dinucleotide phosphate - reduced + D-Ribulose 5-phosphate in the cytosol. Phosphogluconate dehydrogenase (EC 1.1.1.44), encoded by WP_016954950.1 or WP_016957832.1.
- D-Ribulose 5-phosphate <=> D-Xylulose 5-phosphate in the cytosol. Ribulose 5-phosphate 3-epimerase (EC 5.1.3.1), encoded by WP_016956920.1.
- Alpha-D-Ribose 5-phosphate <=> D-Ribulose 5-phosphate in the cytosol. Ribose-5-phosphate isomerase (EC 5.3.1.6), encoded by WP_016955223.1.
- D-Glucose 6-phosphate <=> Beta D glucose 6 phosphate in the cytosol. Glucose 6 phosphate isomerase (EC 5.3.1.9), encoded by WP_016955786.1.